Pathway: Starch and sucrose metabolism - Neisseria weaveri
KEGG pathway nwe00500
Organism: Neisseria weaveri (Prokaryotes > Bacteria > Betaproteobacteria > Neisseria)
Projected from a reference pathway through KEGG orthologs, so not all of it need apply to this organism.
Class: Metabolism > Carbohydrate metabolism

Reactions:
- D-Glucose 1-phosphate => UDP-glucose. UTP + D-Glucose 1-phosphate <=> Diphosphate + UDP-glucose (R00289, EC 2.7.7.9). Catalysed by UTP--glucose-1-phosphate uridylyltransferase: gtaB (SAMEA3174300_0308).
- D-Glucose 1-phosphate <=> D-Glucose 6-phosphate (R08639, EC 5.4.2.2). Catalysed by phosphomannomutase / phosphoglucomutase: algC (SAMEA3174300_0446).
- D-Glucose => D-Glucose 6-phosphate. ATP + D-Glucose <=> ADP + D-Glucose 6-phosphate (R00299, EC 2.7.1.2). Catalysed by glucokinase: glk (SAMEA3174300_0209).
- D-Glucose 6-phosphate <=> D-Fructose 6-phosphate (R00771, EC 5.3.1.9). Catalysed by glucose-6-phosphate isomerase: pgi2 (SAMEA3174300_1827).
